L-tryptophan biosynthesis in Actinomadura darangshiensis

Class: Amino-acid biosynthesis. Proteins placed by automatic annotation (unreviewed entries).

Sub-pathway: L-tryptophan from chorismate
Step 1 of 5: anthranilate synthase (EC 4.1.3.27). Genes: E1293_38220 (A0A4R5A832)
  chorismate + L-glutamine = anthranilate + pyruvate + L-glutamate + H(+) [RHEA:21732]
Step 2 of 5: anthranilate phosphoribosyltransferase (EC 2.4.2.18). Genes: trpD (E1293_20300, A0A4R5B5N6)
  N-(5-phospho-beta-D-ribosyl)anthranilate + diphosphate = 5-phospho-alpha-D-ribose 1-diphosphate + anthranilate [RHEA:11768]
Step 4 of 5: indole-3-glycerol-phosphate synthase (EC 4.1.1.48). Genes: trpC (E1293_32210, A0A4R5APC0)
  1-(2-carboxyphenylamino)-1-deoxy-D-ribulose 5-phosphate + H(+) = (1S,2R)-1-C-(indol-3-yl)glycerol 3-phosphate + CO2 + H2O [RHEA:23476]
Step 5 of 5: tryptophan synthase (EC 4.2.1.20). Genes: trpB (E1293_32205, A0A4R5AJR7), trpB (E1293_33515, A0A4R5AL45), trpA (E1293_32200, A0A4R5AR72)
  (1S,2R)-1-C-(indol-3-yl)glycerol 3-phosphate + L-serine = D-glyceraldehyde 3-phosphate + L-tryptophan + H2O [RHEA:10532]
